# Nucleotide excision repair - Methanosarcina vacuolata
KEGG pathway mvc03420
Organism: Methanosarcina vacuolata (Prokaryotes > Archaea > Methanobacteriota > Methanosarcina)
Genes are placed on KEGG's reference pathway by orthology. The organism may not use every step.
Class: Genetic Information Processing > Replication and repair

## Genes
- MSVAZ_2086: Excinuclease ABC subunit A [K03701]
- MSVAZ_2084: Excinuclease ABC subunit B [K03702]
- MSVAZ_2085: Excinuclease ABC subunit C [K03703]
- MSVAZ_0504: DNA repair helicase [K10844; EC 5.6.2.3]
- MSVAZ_0052: Replication factor A (ssDNA-binding protein) [K07466]
- MSVAZ_3397: DNA polymerase sliding clamp protein PCNA [K04802]
- MSVAZ_2465: ATP-dependent DNA ligase [K10747; EC 6.5.1.1, 6.5.1.6, 6.5.1.7]
